Organism: Brevundimonas vancanneytii. Proteins placed by automatic annotation (unreviewed entries).

Member: glutathione gamma-glutamate hydrolase (EC 3.4.19.13); gamma-glutamyltransferase (EC 2.3.2.2). Genes: ggt_1 (NCTC9239_00939, A0A4P1K0Z1)
  glutathione + H2O = L-cysteinylglycine + L-glutamate [RHEA:28807]
  an N-terminal (5-L-glutamyl)-[peptide] + an alpha-amino acid = 5-L-glutamyl amino acid + an N-terminal L-alpha-aminoacyl-[peptide] [RHEA:23904]
  an S-substituted glutathione + H2O = an S-substituted L-cysteinylglycine + L-glutamate [RHEA:59468]

Pathway: glutathione metabolism (sulfur metabolism) in Brevundimonas vancanneytii.
